A KEGG organism pathway
Organism: Amycolatopsis albispora (Prokaryotes > Bacteria > Actinomycetota > Amycolatopsis)
Derived from the reference map by orthology, which does not show that the pathway is active here.

## Interactions and regulation (reference wiring, genes placed by orthology)
* Orthophosphate is linked to A4R43_32790 [senX3] (relation type not given).
* A4R43_32790 [senX3] activates A4R43_32795 [regX3] by phosphorylation.
* A4R43_32795 [regX3] induces expression of A4R43_23555 [pstS]/A4R43_32095 [pstS] and A4R43_32790 [senX3].
* Potassium cation activates A4R43_18690 [kdpD].
* A4R43_18690 [kdpD] activates A4R43_18685 [kdpE] by phosphorylation.
* A4R43_18685 [kdpE] induces expression of A4R43_18705 [kdpA], A4R43_18700 [kdpB] and A4R43_18695 [kdpC].
* A4R43_07280 [desK] group (A4R43_07280 [desK], A4R43_15025 [desK], A4R43_27730 [desK], A4R43_33680 [desK], A4R43_37035 [desK], A4R43_37040 [desK], A4R43_39775 [desK]) activates A4R43_07275 [desR] group (A4R43_07275 [desR], A4R43_15030 [desR], A4R43_27725 [desR], A4R43_33685 [desR], A4R43_37045 [desR], A4R43_39785 [desR]) by phosphorylation.
* A4R43_25050 [mprB] activates A4R43_25055 [mprA] by phosphorylation.
* A4R43_25055 [mprA] induces expression of A4R43_20645 [pepD]/A4R43_25035 [pepD].
* CO is linked to A4R43_20185 [devS]/A4R43_27565 [devS]/A4R43_28505 [devS] (relation type not given).
* A4R43_20185 [devS]/A4R43_27565 [devS]/A4R43_28505 [devS] activates A4R43_20190 [devR]/A4R43_27560 [devR]/A4R43_28500 [devR] by phosphorylation.
* Nitric oxide is linked to A4R43_20185 [devS]/A4R43_27565 [devS]/A4R43_28505 [devS] (relation type not given).
* A4R43_01980 [mtrB]/A4R43_23225 [mtrB]/A4R43_27585 [mtrB] activates A4R43_23230 [mtrA] by phosphorylation.
* A4R43_23230 [mtrA] induces expression of A4R43_30435 [dnaA].
* A4R43_18500 [glnD] activates A4R43_18505 [glnB].
* A4R43_21415 [vanSAc] activates A4R43_21410 [vanRAc] by phosphorylation.
* A4R43_21410 [vanRAc] induces expression of vanB, A4R43_21440 [vanH], A4R43_21430 [vanX]/A4R43_33690 [vanX] and A4R43_21405 [vanY]/A4R43_38765 [vanY].

## Genes
* A4R43_03835: alkaline phosphatase [K01113; EC 3.1.3.1]
* A4R43_27455: metallophosphatase [K01113; EC 3.1.3.1]
* A4R43_34285: alkaline phosphatase [K01113; EC 3.1.3.1]
* A4R43_37805: phosphodiesterase [K01113; EC 3.1.3.1]
* A4R43_39200: alkaline phosphatase [K01113; EC 3.1.3.1]
* A4R43_32790: two-component sensor histidine kinase [K07768; EC 2.7.13.3]
* A4R43_32795: DNA-binding response regulator [K07776]
* A4R43_23555: phosphate-binding protein [K02040]
* A4R43_32095: phosphate ABC transporter substrate-binding protein PstS [K02040]
* A4R43_01955: signal protein PDZ [K04771; EC 3.4.21.107]
* A4R43_35665: serine protease [K04771; EC 3.4.21.107]
* A4R43_18405: RNA polymerase subunit sigma-70 [K02405]
* A4R43_18690: histidine kinase [K07646; EC 2.7.13.3]
* A4R43_18685: DNA-binding response regulator [K07667]
* A4R43_18705: potassium-transporting ATPase subunit KdpA [K01546]
* A4R43_18700: potassium transporter KtrB [K01547; EC 7.2.2.6]
* A4R43_18695: K+-transporting ATPase subunit C [K01548]
* A4R43_00410: transporter [K07793]
* A4R43_00915: transporter [K07793]
* A4R43_02140: tripartite tricarboxylate transporter TctA [K07793]
* A4R43_06815: tripartite tricarboxylate transporter TctA [K07793]
* A4R43_10090: transporter [K07793]
* A4R43_31970: tripartite tricarboxylate transporter TctA [K07793]
* A4R43_00415: hypothetical protein [K07794]
* A4R43_02135: hypothetical protein [K07794]
* A4R43_06820: hypothetical protein [K07794]
* A4R43_10095: hypothetical protein [K07794]
* A4R43_31965: hypothetical protein [K07794]
* A4R43_02130: tricarboxylic transporter [K07795]
* A4R43_06825: hypothetical protein [K07795]
* A4R43_10100: ABC transporter substrate-binding protein [K07795]
* A4R43_31960: C4-dicarboxylate ABC transporter substrate-binding protein [K07795]
* A4R43_05020: cytochrome-c oxidase [K02259; EC 1.17.99.9]
* A4R43_25050: two-component sensor histidine kinase [K07653; EC 2.7.13.3]
* A4R43_25055: DNA-binding response regulator [K07669]
* A4R43_20645: serine protease [K08372; EC 3.4.21.-]
* A4R43_25035: hypothetical protein [K08372; EC 3.4.21.-]
* A4R43_01980: two-component sensor histidine kinase [K07654; EC 2.7.13.3]
* A4R43_23225: two-component sensor histidine kinase [K07654; EC 2.7.13.3]
* A4R43_27585: two-component sensor histidine kinase [K07654; EC 2.7.13.3]
* A4R43_23230: DNA-binding response regulator [K07670]
* A4R43_30435: chromosomal replication initiation protein DnaA [K02313]
* A4R43_21415: two-component sensor histidine kinase [K18351; EC 2.7.13.3]
* A4R43_21410: DNA-binding response regulator [K18352]
* vanB (A4R43_21435): D-alanine--D-alanine ligase [K15739; EC 6.1.2.1]
* A4R43_21440: lactate dehydrogenase [K18347; EC 1.1.1.-]
* A4R43_21430: D-Ala-D-Ala dipeptidase VanX [K08641; EC 3.4.13.22]
* A4R43_33690: D-alanyl-D-alanine dipeptidase [K08641; EC 3.4.13.22]
* A4R43_21405: peptidase M15 [K07260; EC 3.4.17.14]
* A4R43_38765: peptidase M15 [K07260; EC 3.4.17.14]
* A4R43_24695: hypothetical protein [K20483; EC 3.13.2.4]
* A4R43_24690: hypothetical protein [K20484; EC 3.13.2.4]
* A4R43_00240: citrate lyase subunit beta [K01644; EC 4.1.3.34]
* A4R43_28990: malyl-CoA thiolesterase [K01644; EC 4.1.3.34]
* A4R43_40145: citrate lyase subunit beta [K01644; EC 4.1.3.34]
* A4R43_23090: malate dehydrogenase [K00027; EC 1.1.1.38]
* A4R43_25940: malate dehydrogenase [K00027; EC 1.1.1.38]
* A4R43_19470: hypothetical protein [K07684]
* A4R43_40470: LuxR family transcriptional regulator [K07684]
* A4R43_10540: histidine kinase [K07675; EC 2.7.13.3]
* A4R43_07280: histidine kinase [K07778; EC 2.7.13.3]
* A4R43_15025: histidine kinase [K07778; EC 2.7.13.3]
* A4R43_27730: hypothetical protein [K07778; EC 2.7.13.3]
* A4R43_33680: hypothetical protein [K07778; EC 2.7.13.3]
* A4R43_37035: hypothetical protein [K07778; EC 2.7.13.3]
* A4R43_37040: hypothetical protein [K07778; EC 2.7.13.3]
* A4R43_39775: hypothetical protein [K07778; EC 2.7.13.3]
* A4R43_07275: DNA-binding response regulator [K07693]
* A4R43_15030: DNA-binding response regulator [K07693]
* A4R43_27725: DNA-binding response regulator [K07693]
* A4R43_33685: DNA-binding response regulator [K07693]
* A4R43_37045: DNA-binding response regulator [K07693]
* A4R43_39785: DNA-binding response regulator [K07693]
* A4R43_20185: hypothetical protein [K07682; EC 2.7.13.3]
* A4R43_27565: histidine kinase [K07682; EC 2.7.13.3]
* A4R43_28505: histidine kinase [K07682; EC 2.7.13.3]
* A4R43_20190: DNA-binding response regulator [K07695]
* A4R43_27560: DNA-binding response regulator [K07695]
* A4R43_28500: DNA-binding response regulator [K07695]
* A4R43_29670: hypothetical protein [K02651]
* A4R43_27025: ATPase [K02283; EC 7.4.2.8]
* A4R43_29655: type II secretion system protein E [K02283; EC 7.4.2.8]
* A4R43_27020: hypothetical protein [K12510]
* A4R43_27015: hypothetical protein [K12511]
* A4R43_29665: secretion system protein [K12511]
* A4R43_18500: [protein-PII] uridylyltransferase [K00990; EC 2.7.7.59]
* A4R43_18505: transcriptional regulator [K04751]
* A4R43_13600: glutamine synthetase [K01915; EC 6.3.1.2]
* A4R43_13770: glutamine synthetase [K01915; EC 6.3.1.2]
* A4R43_19180: glutamine synthetase [K01915; EC 6.3.1.2]
* A4R43_22105: type I glutamate--ammonia ligase [K01915; EC 6.3.1.2]
* A4R43_22150: glutamine synthetase [K01915; EC 6.3.1.2]
* A4R43_07105: enoyl-CoA hydratase [K00626; EC 2.3.1.9]
* A4R43_15915: acetyl-CoA acetyltransferase [K00626; EC 2.3.1.9]
* A4R43_20555: acetyl-CoA acetyltransferase [K00626; EC 2.3.1.9]
* A4R43_22855: acetyl-CoA acetyltransferase [K00626; EC 2.3.1.9]
* A4R43_23745: acetyl-CoA acetyltransferase [K00626; EC 2.3.1.9]
* A4R43_31085: acetyl-CoA acetyltransferase [K00626; EC 2.3.1.9]
* A4R43_01800: C4-dicarboxylate transporter [K11103]
* A4R43_14470: C4-dicarboxylate transporter [K11103]
* A4R43_25425: C4-dicarboxylate transporter [K11103]
* A4R43_40140: C4-dicarboxylate ABC transporter permease [K11690]
* A4R43_27170: Crp/Fnr family transcriptional regulator [K10914]
* A4R43_28000: hypothetical protein [K10914]
* A4R43_28480: hypothetical protein [K10914]
* A4R43_18965: sugar-binding protein [K08738]
* A4R43_28520: cytochrome BD ubiquinol oxidase subunit I [K00425; EC 7.1.1.7]
* A4R43_35590: cytochrome BD oxidase subunit I [K00425; EC 7.1.1.7]
* A4R43_28515: cytochrome C oxidase assembly protein [K00426; EC 7.1.1.7]
* A4R43_36075: protein tyrosine phosphatase [K25307; EC 3.1.3.48]
* A4R43_02425: endoglucanase [K01179; EC 3.2.1.4]
* A4R43_06425: endoglucanase [K01179; EC 3.2.1.4]
* A4R43_06440: endoglucanase [K01179; EC 3.2.1.4]
* A4R43_06505: glycosyl hydrolase family 5 [K01179; EC 3.2.1.4]
* A4R43_10805: cellulase [K01179; EC 3.2.1.4]
* A4R43_35550: hypothetical protein [K01179; EC 3.2.1.4]
* A4R43_36805: endoglucanase [K01179; EC 3.2.1.4]

This pathway is Two-component system - Amycolatopsis albispora.
KEGG pathway aab02020
Class: Environmental Information Processing > Signal transduction

Two-component signal transduction systems enable bacteria to sense, respond, and adapt to changes in their environment or in their intracellular state. Each two-component system consists of a sensor protein-histidine kinase (HK) and a response regulator (RR). In the prototypical two-component pathway, the sensor HK phosphorylates its own conserved His residue in response to a signal(s) in the environment. Subsequently, the phosphoryl group of HK is transferred onto a specific Asp residue on the RR. The activated RR can then effect changes in cellular physiology, often by regulating gene expression. Two-component pathways thus often enable cells to sense and respond to stimuli by inducing changes in transcription.
